Organism: Selaginella moellendorffii
Source: MapMan bin assignment (PLAZA 5.0)

Genes assigned to this bin (2):
- SMO139G0108
- SMO347G0238

MapMan bin: Phytohormone action > gibberellin > biosynthesis > ent-kaurene oxidase
Identifier: 11.6.1.3
Parent bin: Phytohormone action > gibberellin > biosynthesis
